Pathway: Carbapenem biosynthesis - Ponticoccus alexandrii
KEGG pathway palx00332
Organism: Ponticoccus alexandrii (Prokaryotes > Bacteria > Alphaproteobacteria > Ponticoccus)
Genes are placed on KEGG's reference pathway by orthology. The organism may not use every step.
Class: Metabolism > Biosynthesis of other secondary metabolites

Carbapenems are broad-spectrum beta-lactam antibiotics, which are often considered as the antibiotics of last resort. A naturally occurring carbapenem, thienamycin, was first discovered in Streptomyces cattleya. This diagram shows how a simple carbapenem, carbapenem-3-carboxylate, is synthesized from malonyl-CoA and pyrroline-5-carboxylate. For structurally complex carbapenems, such as thienamycin, olivanic acid, epi-thienamycin and carbapenems of the OA-6129 group, uncertainty remains about the mechanism and timing for the inversion of the C-5 carbapenam bridgehead, the desaturation of the C-2/C-3 bond and the attachment of the C-2 and C-6 side chains.

Reactions
* L-Glutamate => L-Glutamyl 5-phosphate. ATP + L-Glutamate <=> ADP + L-Glutamyl 5-phosphate (R00239, EC 2.7.2.11). Catalysed by glutamate 5-kinase: GQA70_07610.
* L-Glutamyl 5-phosphate => L-Glutamate 5-semialdehyde. L-Glutamate 5-semialdehyde + Orthophosphate + NADP+ <=> L-Glutamyl 5-phosphate + NADPH + H+ (R03313, EC 1.2.1.41). Catalysed by glutamate-5-semialdehyde dehydrogenase: GQA70_07615.
